Glutamate metabolism in Saccharomonospora glauca K62
Subsystem of EMBL GEMs Saccharomonospora glauca K62, a genome-scale metabolic model of Saccharomonospora glauca K62. It holds 5 reactions and 7 genes.
The model file names no subsystems; reactions are grouped by the subsystem or pathway that their identifiers have in BiGG, VMH, KEGG or MetaCyc, so a group may be only a fragment of its pathway.

1. Glutamine synthetase (GLNS), EC 6.3.1.2
   ATP + L-Glutamate + Ammonium => ADP + L-Glutamine + H+ + Phosphate  (cytosol)
   Genes: WP_005464494.1

2. Glutamate synthase (NADPH) (GLUSy), EC 1.4.1.13
   2-Oxoglutarate + L-Glutamine + H+ + NADPH => 2 L-Glutamate + NADP+  (cytosol)
   Genes: WP_005462120.1 and WP_005462122.1

3. Glutamate Decarboxylase (GLUDC), EC 4.1.1.15
   L-Glutamate + H+ => 4-Aminobutanoate + CO2  (cytosol)
   Genes: WP_005464490.1

4. Glutamate dehydrogenase  NAD (GLUDxi), EC 1.4.1.4
   L-Glutamate + H2O + NAD+ => 2-Oxoglutarate + H+ + NADH + Ammonium  (cytosol)
   Genes: WP_005462767.1 or WP_005464973.1

5. Glutamate dehydrogenase (NADP) (GLUDy), EC 1.4.1.4
   L-Glutamate + H2O + NADP+ <=> 2-Oxoglutarate + H+ + NADPH + Ammonium  (cytosol)
   Genes: WP_005464973.1 or WP_005466280.1

Genes: WP_005464494.1, WP_005464490.1, WP_005462767.1, WP_005464973.1, WP_005466280.1, WP_005462120.1, WP_005462122.1